2850322.3 (emmamglass/ProbioticsAndWomensHealth): Cysteine and methionine metabolism
Organism: Diplocloster modestus
27 reactions and 38 genes.
The model file names no subsystems; reactions are grouped by the subsystem or pathway that their identifiers have in BiGG, VMH, KEGG or MetaCyc, so a group may be only a fragment of its pathway.
The model names genes by KEGG entries, such as roc:HF520_06550. These are probably homologs, not this organism's own genes.

reaction | equation | compartment | EC | gene rule | PMID
rxn01735_c: L-Cystine L-Cysteine-Lyase (Deaminating) | L-Cystine + H2O <=> Thiocysteine + NH3 + Pyruvate | cytosol | 4.4.1.1, 4.4.1.8 | roc:HF520_06550 or plx:CW734_13230 | -
rxn00426_c: L-Serine hydro-lyase (deaminating) | L-Serine <=> Dehydroalanine + H2O | cytosol | 4.3.1.17 | capr:EQM14_06735 or ehl:EHLA_0498 | -
rxn27109_c: Serine Acetyltransferase | Acetyl-CoA + L-Serine <=> CoA + O-Acetyl-L-serine | cytosol | 2.3.1.30 | rto:RTO_18080 or bsym:CIT39_05030 or ssy:SLG_34250 | -
rxn32343_c: Cysteine Synthase | H2S + O-Acetyl-L-serine => Acetate + L-Cysteine | cytosol | 2.5.1.47, 2.5.1.65 | ova:OBV_28290 or clb:Clo1100_3840 or pfla:Pflav_073950 or rch:RUM_21220 | -
rxn34671_c: CGT | Mercaptopyruvate + L-Glutamate <=> 2-Oxoglutarate + L-Cysteine | cytosol | 2.6.1.1, 2.6.1.3 | erz:ER308_13215 or byl:A4V09_23090 | -
rxn33740_c: L-Cysteate:2-oxoglutarate aminotransferase | L-Cysteate + 2-Oxoglutarate <=> 3-Sulfopyruvate + L-Glutamate | cytosol | 2.6.1.1 | erz:ER308_13215 or byl:A4V09_23090 | -
rxn33295_c: 3-Sulfino-L-Alanine:2-Oxoglutarate Aminotransferase | 3-Sulfinoalanine + 2-Oxoglutarate <=> 3-Sulfinopyruvate + L-Glutamate | cytosol | 2.6.1.1 | erz:ER308_13215 or byl:A4V09_23090 | -
rxn32249_c: 2-keto-4-methylthiobutyrate transamination | 4-methylthio 2-oxobutyrate + L-Glutamate <=> L-Methionine + 2-Oxoglutarate | cytosol | 2.6.1.5, 2.6.1.57 | mdv:C5Q96_00430 | -
rxn35345_c: 5-Methyltetrahydrofolate:L-homocysteine S-methyltransferase | Homocysteine + 5-Methyltetrahydrofolate <=> L-Methionine + Tetrahydrofolate | cytosol | 2.1.1.13 | cct:CC1_34090 or daa:AKL17_2636 | -
rxn30731_c: L-Methionine methanethiol-lyase (deaminating) | H2O + L-Methionine => MTTL + NH3 + 2-Oxobutyrate | cytosol | 4.4.1.11 | sedi:EBB79_11820 | -
rxn28979_c: Methionine Adenosyltransferase | H2O + ATP + L-Methionine => Phosphate + PPi + S-Adenosyl-L-methionine + H+ | cytosol | 2.5.1.6 | blau:DQQ01_01555 | -
rxn35283_c: DNA (cytosine-5-)-methyltransferase | S-Adenosyl-L-methionine + DNA cytosine <=> S-Adenosyl-homocysteine + DNA 5-methylcytosine + H+ | cytosol | 2.1.1.37 | ank:AnaeK_3948 or rto:RTO_14860 or gle:CJD39_08640 or mbh:MMB_0688 or dsw:QR90_05065 or lfi:LFML04_2182 or lsn:LSA_1p00140 | -
rxn33400_c: ADENOSYLHOMOCYSTEINASE-RXN | H2O + S-Adenosyl-homocysteine <=> Homocysteine + Adenosine | cytosol | 3.3.1.1 | cls:CXIVA_05240 | -
rxn00452_c: S-Adenosyl-L-methionine:L-homocysteine S-methyltransferase | S-Adenosyl-L-methionine + Homocysteine => S-Adenosyl-homocysteine + L-Methionine + H+ | cytosol | 2.1.1.10 | gsk:KN400_1300 | -
rxn33298_c: O-Acetyl-L-Homoserine Succinate-Lyase (Adding Cysteine) | O-Acetyl-L-homoserine + L-Cysteine => Acetate + H+ + Cystathionine | cytosol | 2.5.1.48 | rix:RO1_07660 | -
rxn28045_c: O-Succinylhomoserine (Thiol)-Lyase | L-Cysteine + O-Succinyl-L-homoserine => (2R)-2-azaniumyl-4-{[(2R)-2-azaniumyl-2-carboxylatoethyl]sulfanyl}butanoate + Succinate + H+ | cytosol | 2.5.1.48, 4.2.99.9 | rix:RO1_07660 | -
rxn30634_c: Beta-cystathionase | H2O + (2R)-2-azaniumyl-4-{[(2R)-2-azaniumyl-2-carboxylatoethyl]sulfanyl}butanoate => NH3 + Pyruvate + Homocysteine | cytosol | 4.4.1.8 | roc:HF520_06550 or plx:CW734_13230 | -
rxn33352_c: L-Cysteine Hydrogen-Sulfide-Lyase (Deaminating; Pyruvate-Forming) | H2O + L-Cysteine => NH3 + Pyruvate + H+ + H2S | cytosol | 4.1.99.1, 4.4.1.1, 4.4.1.28 | roc:HF520_06550 or plx:CW734_13230 or mja:MJ_1025 or mfe:Mefer_1194 | -
rxn35281_c: O-Acetyl-L-Homoserine:Hydrogen Sulfide S-(3-Amino-3-Carboxypropyl)Transferase | H2S + O-Acetyl-L-homoserine => Acetate + Homocysteine | cytosol | 2.5.1.49, 4.2.99.10 | ccel:CCDG5_0838 or blau:DQQ01_00135 | -
rxn05105_c: 2,3-Diketo-5-Methylthiopentyl-1-Phosphate Keto---Enol-Isomerase | 2,3-diketo5-methylthio-1-phosphopentane <=> 2-Hydroxy-3-keto-5-methylthiopentenyl-1-phosphate | cytosol | 3.1.3.77, 5.3.2.5 | tep:TepRe1_2210 | -
rxn01022_c: S-Methyl-5'-Thioadenosine:Phosphate S-Methyl-5-Thio-Alpha-D-Ribosyl-Transferase | methylthioribose-1-phosphate + Adenine => Phosphate + 5-Methylthioadenosine | cytosol | 2.4.2.28 | thef:E1B22_09150 or bts:Btus_2506 | -
rxn28988_c: Putrescine Aminopropyltransferase | Putrescine + S-Adenosylmethioninamine <=> Spermidine + H+ + 5-Methylthioadenosine | cytosol | 2.5.1.16 | blj:BLD_0231 | -
rxn34576_c: S-Adenosylmethioninamine:Spermidine 3-Aminopropyltransferase | Spermine + H+ + 5-Methylthioadenosine <=> Spermidine + S-Adenosylmethioninamine | cytosol | 2.5.1.16, 2.5.1.22 | blj:BLD_0231 | -
rxn03057_c: 5-Methylthio-5-deoxy-D-ribose-1-phosphate ketol-isomerase | methylthioribose-1-phosphate <=> methylthioribulose-1-phosphate | cytosol | 5.3.1.23 | anr:Ana3638_17810 | -
rxn33981_c: Homoserine O-Succinyltransferase | L-Homoserine + Succinyl-CoA => CoA + O-Succinyl-L-homoserine | cytosol | 2.3.1.46 | csci:HDCHBGLK_03308 | -
rxn27994_c: METBALT-RXN | O-Succinyl-L-homoserine + H2O => NH3 + Succinate + H+ + 2-Oxobutyrate | cytosol | 2.5.1.48, 4.3.1.- | rix:RO1_07660 | -
rxn01303_c: Acetyl-CoA:L-homoserine O-acetyltransferase | Acetyl-CoA + L-Homoserine => CoA + O-Acetyl-L-homoserine | cytosol | 2.3.1.31 | csci:HDCHBGLK_03308 | -